MapMan bin: Chromatin organisation > DNA methylation > RNA-directed DNA methylation (RdDM) pathway > DNA methylation accessory complex (DDR) > component DMS3
Species: Glycine max
Database: MapMan bin assignment (MapMan store resource 533)
Identifier: 12.5.1.14.2
Parent bin: Chromatin organisation > DNA methylation > RNA-directed DNA methylation (RdDM) pathway > DNA methylation accessory complex (DDR)

Genes assigned to this bin (3):
- LOC100794789 (protein DEFECTIVE IN MERISTEM SILENCING 3)
- LOC100809510 (protein DEFECTIVE IN MERISTEM SILENCING 3)
- LOC100813482 (protein DEFECTIVE IN MERISTEM SILENCING 3)
